Transport, Inner Membrane in Oleibacter marinus DSM 24913
Subsystem of EMBL GEMs Oleibacter marinus DSM 24913, a genome-scale metabolic model of Oleibacter marinus DSM 24913. It holds 109 reactions and 22 genes.
The model file names no subsystems; reactions are grouped by the subsystem or pathway that their identifiers have in BiGG, VMH, KEGG or MetaCyc, so a group may be only a fragment of its pathway.

1. 2-Acyl-sn-glycero-3-phosphoethanolamine (n-C12:0) transporter via facilitated diffusion (periplasm)
   2-Acyl-sn-glycero-3-phosphoethanolamine (n-C12:0) [periplasm] => 2-Acyl-sn-glycero-3-phosphoethanolamine (n-C12:0) [cytosol]

2. 2-Acyl-sn-glycero-3-phosphoethanolamine (n-C14:0) transporter via facilitated diffusion (periplasm)
   2-Acyl-sn-glycero-3-phosphoethanolamine (n-C14:0) [periplasm] => 2-Acyl-sn-glycero-3-phosphoethanolamine (n-C14:0) [cytosol]

3. 2-Acyl-sn-glycero-3-phosphoethanolamine (n-C14:1) transporter via facilitated diffusion (periplasm)
   2-Acyl-sn-glycero-3-phosphoethanolamine (n-C14:1) [periplasm] => 2-Acyl-sn-glycero-3-phosphoethanolamine (n-C14:1) [cytosol]

4. 2-Acyl-sn-glycero-3-phosphoethanolamine (n-C16:0) transporter via facilitated diffusion (periplasm)
   2-Acyl-sn-glycero-3-phosphoethanolamine (n-C16:0) [periplasm] => 2-Acyl-sn-glycero-3-phosphoethanolamine (n-C16:0) [cytosol]

5. 2-Acyl-sn-glycero-3-phosphoethanolamine (n-C16:1) transporter via facilitated diffusion (periplasm)
   2-Acyl-sn-glycero-3-phosphoethanolamine (n-C16:1) [periplasm] => 2-Acyl-sn-glycero-3-phosphoethanolamine (n-C16:1) [cytosol]

6. 2-Acyl-sn-glycero-3-phosphoethanolamine (n-C18:0) transporter via facilitated diffusion (periplasm)
   2-Acyl-sn-glycero-3-phosphoethanolamine (n-C18:0) [periplasm] => 2-Acyl-sn-glycero-3-phosphoethanolamine (n-C18:0) [cytosol]

7. 2-Acyl-sn-glycero-3-phosphoethanolamine (n-C18:1) transporter via facilitated diffusion (periplasm)
   2-Acyl-sn-glycero-3-phosphoethanolamine (n-C18:1) [periplasm] => 2-Acyl-sn-glycero-3-phosphoethanolamine (n-C18:1) [cytosol]

8. 2-Acyl-sn-glycero-3-phosphoglycerol (n-C12:0) transporter via facilitated diffusion (periplasm)
   2-Acyl-sn-glycero-3-phosphoglycerol (n-C12:0) [periplasm] => 2-Acyl-sn-glycero-3-phosphoglycerol (n-C12:0) [cytosol]

9. 2-Acyl-sn-glycero-3-phosphoglycerol (n-C14:0) transporter via facilitated diffusion (periplasm)
   2-Acyl-sn-glycero-3-phosphoglycerol (n-C14:0) [periplasm] => 2-Acyl-sn-glycero-3-phosphoglycerol (n-C14:0) [cytosol]

10. 2-Acyl-sn-glycero-3-phosphoglycerol (n-C14:1) transporter via facilitated diffusion (periplasm)
   2-Acyl-sn-glycero-3-phosphoglycerol (n-C14:1) [periplasm] => 2-Acyl-sn-glycero-3-phosphoglycerol (n-C14:1) [cytosol]

11. 2-Acyl-sn-glycero-3-phosphoglycerol (n-C16:0) transporter via facilitated diffusion (periplasm)
   2-Acyl-sn-glycero-3-phosphoglycerol (n-C16:0) [periplasm] => 2-Acyl-sn-glycero-3-phosphoglycerol (n-C16:0) [cytosol]

12. 2-Acyl-sn-glycero-3-phosphoglycerol (n-C16:1) transporter via facilitated diffusion (periplasm)
   2-Acyl-sn-glycero-3-phosphoglycerol (n-C16:1) [periplasm] => 2-Acyl-sn-glycero-3-phosphoglycerol (n-C16:1) [cytosol]

13. 2-Acyl-sn-glycero-3-phosphoglycerol (n-C18:0) transporter via facilitated diffusion (periplasm)
   2-Acyl-sn-glycero-3-phosphoglycerol (n-C18:0) [periplasm] => 2-Acyl-sn-glycero-3-phosphoglycerol (n-C18:0) [cytosol]

14. 2-Acyl-sn-glycero-3-phosphoglycerol (n-C18:1) transporter via facilitated diffusion (periplasm)
   2-Acyl-sn-glycero-3-phosphoglycerol (n-C18:1) [periplasm] => 2-Acyl-sn-glycero-3-phosphoglycerol (n-C18:1) [cytosol]

15. D Glycerate 2 phosphate phosphate antiporter periplasm
   Phosphate [cytosol] + D-Glycerate 2-phosphate [periplasm] => D-Glycerate 2-phosphate [cytosol] + Phosphate [periplasm]

16. 3,4DHBZ1t LPAREN pp RPAREN
   H+ [periplasm] + 3,4-Dihydroxybenzoate [periplasm] <=> H+ [cytosol] + 3,4-Dihydroxybenzoate [cytosol]

17. H+/Isovalerate symport (periplasm)
   H+ [periplasm] + 3-Methylbutanoic acid [periplasm] => H+ [cytosol] + 3-Methylbutanoic acid [cytosol]
   Genes: WP_076514093.1

18. Na+/Isovalerate symport (periplasm)
   Sodium [periplasm] + 3-Methylbutanoic acid [periplasm] => Sodium [cytosol] + 3-Methylbutanoic acid [cytosol]
   Genes: WP_076514093.1

19. 3 Phospho D glycerate phosphate antiporter periplasm
   Phosphate [cytosol] + 3-Phospho-D-glycerate [periplasm] => 3-Phospho-D-glycerate [cytosol] + Phosphate [periplasm]

20. 4-hydroxybenzoaldehyde transport in via proton symport  (periplasm)
   H+ [periplasm] + 4-Hydroxybenzaldehyde [periplasm] => H+ [cytosol] + 4-Hydroxybenzaldehyde [cytosol]

21. 4 hydroxyphenylacetate transport in via proton symport periplasm
   H+ [periplasm] + 4-Hydroxyphenylacetate [periplasm] => H+ [cytosol] + 4-Hydroxyphenylacetate [cytosol]

22. 4-hydroxy-L-threonine transport
   H+ [periplasm] + 4-Hydroxy-L-threonine [periplasm] <=> 4-Hydroxy-L-threonine [cytosol] + H+ [cytosol]

23. Cisaconitate transport periplasm
   Cis-Aconitate [periplasm] => Cis-Aconitate [cytosol]

24. Acetate reversible transport via proton symport (periplasm)
   Acetate [periplasm] + H+ [periplasm] <=> Acetate [cytosol] + H+ [cytosol]
   Genes: WP_076514093.1

25. Na+/Acetate symport (periplasm)
   Acetate [periplasm] + Sodium [periplasm] <=> Acetate [cytosol] + Sodium [cytosol]
   Genes: WP_076514086.1 or WP_076514093.1

26. D-alanyl-D-alanine (DalaDala) transport via ABC system (periplasm)
   ATP [cytosol] + H2O [cytosol] + D-Alanyl-D-alanine [periplasm] => ADP [cytosol] + D-Alanyl-D-alanine [cytosol] + H+ [cytosol] + Phosphate [cytosol]

27. Allantoin transport in via proton symport (periplasm)
   Allantoin [periplasm] + H+ [periplasm] <=> Allantoin [cytosol] + H+ [cytosol]
   Genes: WP_076514589.1

28. Arsenite transporter via sodium antiport (periplasm)
   Arsenite [cytosol] + Sodium [periplasm] => Sodium [cytosol] + Arsenite [periplasm]
   Genes: WP_076516202.1

29. L-aspartate transport in via proton symport (periplasm)
   L-Aspartate [periplasm] + H+ [periplasm] => L-Aspartate [cytosol] + H+ [cytosol]
   Genes: WP_076514197.1

30. Butyrate transport via proton symport, reversible (periplasm)
   Butyrate (n-C4:0) [periplasm] + H+ [periplasm] <=> Butyrate (n-C4:0) [cytosol] + H+ [cytosol]
   Genes: WP_076514093.1

31. Butyrate transport via sodium symport (periplasm)
   Butyrate (n-C4:0) [periplasm] + Sodium [periplasm] => Butyrate (n-C4:0) [cytosol] + Sodium [cytosol]
   Genes: WP_076514093.1

32. L-Cysteinylglycine (Cys-Gly) transport via ABC system (periplasm)
   ATP [cytosol] + H2O [cytosol] + Cys-Gly [periplasm] => ADP [cytosol] + Cys-Gly [cytosol] + H+ [cytosol] + Phosphate [cytosol]

33. Choline transport via proton symport (periplasm)
   Choline [periplasm] + H+ [periplasm] => Choline [cytosol] + H+ [cytosol]
   Genes: WP_076514378.1

34. CO2 transporter via diffusion (periplasm)
   CO2 [periplasm] <=> CO2 [cytosol]
   Genes: none (spontaneous)

35. D-alanine transport in via proton symport (periplasm)
   D-Alanine [periplasm] + H+ [periplasm] => D-Alanine [cytosol] + H+ [cytosol]

36. Deoxy D ribose transport via proton symport periplasm
   H+ [periplasm] + Deoxyribose [periplasm] <=> H+ [cytosol] + Deoxyribose [cytosol]

37. Ethanol reversible transport via diffusion (periplasm)
   Ethanol [periplasm] <=> Ethanol [cytosol]
   Genes: none (spontaneous)

38. Iron (II) transport via ABC system (GTP) (periplasm)
   GTP [cytosol] + H2O [cytosol] + Fe2+ [periplasm] => Fe2+ [cytosol] + GDP [cytosol] + H+ [cytosol] + Phosphate [cytosol]
   Genes: WP_076516528.1

39. Iron (III) transport via ABC system (GTP) (periplasm)
   GTP [cytosol] + H2O [cytosol] + Fe3+ [periplasm] => Fe3+ [cytosol] + GDP [cytosol] + H+ [cytosol] + Phosphate [cytosol]
   Genes: WP_076516528.1

40. Formamide transport
   Formamide [cytosol] <=> Formamide [periplasm]

41. Sn-glycerol-3-phosphoethanolamine transport via ABC system (periplasm)
   ATP [cytosol] + H2O [cytosol] + Sn-Glycero-3-phosphoethanolamine [periplasm] => ADP [cytosol] + Sn-Glycero-3-phosphoethanolamine [cytosol] + H+ [cytosol] + Phosphate [cytosol]

42. Sn-glycerol-3-phosphoglycerol transport via ABC system (periplasm)
   ATP [cytosol] + H2O [cytosol] + Glycerophosphoglycerol [periplasm] => ADP [cytosol] + Glycerophosphoglycerol [cytosol] + H+ [cytosol] + Phosphate [cytosol]

43. L-glutamate transport via proton symport, reversible (periplasm)
   L-Glutamate [periplasm] + H+ [periplasm] <=> L-Glutamate [cytosol] + H+ [cytosol]
   Genes: WP_076514197.1

44. Sn-Glycerol 3-phosphate transport via ABC system (periplasm), EC 3.6.3.20
   ATP [cytosol] + H2O [cytosol] + Glycerol 3-phosphate [periplasm] => ADP [cytosol] + Glycerol 3-phosphate [cytosol] + H+ [cytosol] + Phosphate [cytosol]

45. Glycolate transport via proton symport, reversible (periplasm)
   Glycolate [periplasm] + H+ [periplasm] <=> Glycolate [cytosol] + H+ [cytosol]

46. Glycolate transport via sodium symport (periplasm)
   Glycolate [periplasm] + Sodium [periplasm] => Glycolate [cytosol] + Sodium [cytosol]
   Genes: WP_076514086.1

47. Glycerol transport via channel (periplasm)
   Glycerol [cytosol] <=> Glycerol [periplasm]
   Genes: none (spontaneous)

48. H2O transport via diffusion (periplasm)
   H2O [periplasm] <=> H2O [cytosol]
   Genes: none (spontaneous)

49. H2s transport (periplasm)
   Hydrogen sulfide [cytosol] => Hydrogen sulfide [periplasm]
   Genes: none (spontaneous)

50. Hexanoate transport via proton symport, reversible (periplasm)
   H+ [periplasm] + Hexanoate (n-C6:0) [periplasm] <=> H+ [cytosol] + Hexanoate (n-C6:0) [cytosol]

51. ICITt kt
   H+ [periplasm] + Isocitrate [periplasm] <=> H+ [cytosol] + Isocitrate [cytosol]

52. KDO(2)-lipid IV A transport via ABC system (periplasm)
   ATP [cytosol] + H2O [cytosol] + KDO(2)-lipid IV(A) [cytosol] => ADP [cytosol] + H+ [cytosol] + Phosphate [cytosol] + KDO(2)-lipid IV(A) [periplasm]
   Genes: WP_076514795.1 or WP_076517428.1

53. Methanol reversible transport via diffusion (periplasm)
   Methanol [periplasm] <=> Methanol [cytosol]
   Genes: none (spontaneous)

54. Ammonium transport out via K+ antiport (periplasm)
   Potassium [cytosol] + Ammonium [periplasm] => Ammonium [cytosol] + Potassium [periplasm]
   Genes: WP_076514153.1

55. Nitrate transport in via proton symport (periplasm)
   H+ [periplasm] + Nitrate [periplasm] => H+ [cytosol] + Nitrate [cytosol]

56. Oxaloacetate transport via proton symport 2 H  periplasm
   2 H+ [periplasm] + Oxaloacetate [periplasm] => 2 H+ [cytosol] + Oxaloacetate [cytosol]

57. Oxalate:Formate antiporter (periplasm)
   Formate [cytosol] + Oxalate [periplasm] <=> Oxalate [cytosol] + Formate [periplasm]

58. Phosphatidate transport via ABC system (n-C12:0, periplasm)
   ATP [cytosol] + H2O [cytosol] + 1,2-didodecanoyl-sn-glycerol 3-phosphate [cytosol] => ADP [cytosol] + H+ [cytosol] + Phosphate [cytosol] + 1,2-didodecanoyl-sn-glycerol 3-phosphate [periplasm]
   Genes: WP_076514795.1 or WP_076517428.1

59. Phosphatidate transport via ABC system (n-C14:0, periplasm)
   ATP [cytosol] + H2O [cytosol] + 1,2-ditetradecanoyl-sn-glycerol 3-phosphate [cytosol] => ADP [cytosol] + H+ [cytosol] + Phosphate [cytosol] + 1,2-ditetradecanoyl-sn-glycerol 3-phosphate [periplasm]
   Genes: WP_076514795.1 or WP_076517428.1

60. Phosphatidate transport via ABC system (n-C14:1, periplasm)
   ATP [cytosol] + H2O [cytosol] + 1,2-ditetradec-7-enoyl-sn-glycerol 3-phosphate [cytosol] => ADP [cytosol] + H+ [cytosol] + Phosphate [cytosol] + 1,2-ditetradec-7-enoyl-sn-glycerol 3-phosphate [periplasm]
   Genes: WP_076514795.1 or WP_076517428.1

61. Phosphatidate transport via ABC system (n-C16:0, periplasm)
   ATP [cytosol] + H2O [cytosol] + 1,2-dihexadecanoyl-sn-glycerol 3-phosphate [cytosol] => ADP [cytosol] + H+ [cytosol] + Phosphate [cytosol] + 1,2-dihexadecanoyl-sn-glycerol 3-phosphate [periplasm]
   Genes: WP_076514795.1 or WP_076517428.1

62. Phosphatidate transport via ABC system (n-C16:1, periplasm)
   ATP [cytosol] + H2O [cytosol] + 1,2-dihexadec-9-enoyl-sn-glycerol 3-phosphate [cytosol] => ADP [cytosol] + H+ [cytosol] + Phosphate [cytosol] + 1,2-dihexadec-9-enoyl-sn-glycerol 3-phosphate [periplasm]
   Genes: WP_076514795.1 or WP_076517428.1

63. Phosphatidate transport via ABC system (n-C18:0, periplasm)
   ATP [cytosol] + H2O [cytosol] + 1,2-dioctadecanoyl-sn-glycerol 3-phosphate [cytosol] => ADP [cytosol] + H+ [cytosol] + Phosphate [cytosol] + 1,2-dioctadecanoyl-sn-glycerol 3-phosphate [periplasm]
   Genes: WP_076514795.1 or WP_076517428.1

64. Phosphatidate transport via ABC system (n-C18:1, periplasm)
   ATP [cytosol] + H2O [cytosol] + 1,2-dioctadec-11-enoyl-sn-glycerol 3-phosphate [cytosol] => ADP [cytosol] + H+ [cytosol] + Phosphate [cytosol] + 1,2-dioctadec-11-enoyl-sn-glycerol 3-phosphate [periplasm]
   Genes: WP_076514795.1 or WP_076517428.1

65. Phenylacetic acid transport via sodium symport MSF
   Sodium [periplasm] + Phenylacetic acid [periplasm] <=> Sodium [cytosol] + Phenylacetic acid [cytosol]
   Genes: WP_076514086.1

66. Phosphatidylethanolamine transport via ABC system (n-C12:0, periplasm)
   ATP [cytosol] + H2O [cytosol] + Phosphatidylethanolamine (didodecanoyl, n-C12:0) [cytosol] => ADP [cytosol] + H+ [cytosol] + Phosphate [cytosol] + Phosphatidylethanolamine (didodecanoyl, n-C12:0) [periplasm]
   Genes: WP_076514795.1 or WP_076517428.1 or WP_076517938.1

67. Phosphatidylethanolamine transport via ABC system (n-C14:0, periplasm)
   ATP [cytosol] + H2O [cytosol] + Phosphatidylethanolamine (ditetradecanoyl, n-C14:0) [cytosol] => ADP [cytosol] + H+ [cytosol] + Phosphate [cytosol] + Phosphatidylethanolamine (ditetradecanoyl, n-C14:0) [periplasm]
   Genes: WP_076514795.1 or WP_076517428.1

68. Phosphatidylethanolamine transport via ABC system (n-C14:1, periplasm)
   ATP [cytosol] + H2O [cytosol] + Phosphatidylethanolamine (ditetradec-7-enoyl, n-C14:1) [cytosol] => ADP [cytosol] + H+ [cytosol] + Phosphate [cytosol] + Phosphatidylethanolamine (ditetradec-7-enoyl, n-C14:1) [periplasm]
   Genes: WP_076514795.1 or WP_076517428.1

69. Phosphatidylethanolamine transport via ABC system (n-C16:0, periplasm)
   ATP [cytosol] + H2O [cytosol] + Phosphatidylethanolamine (dihexadecanoyl, n-C16:0) [cytosol] => ADP [cytosol] + H+ [cytosol] + Phosphate [cytosol] + Phosphatidylethanolamine (dihexadecanoyl, n-C16:0) [periplasm]
   Genes: WP_076514795.1 or WP_076517428.1 or WP_076517938.1

70. Phosphatidylethanolamine transport via ABC system (n-C16:1, periplasm)
   ATP [cytosol] + H2O [cytosol] + Phosphatidylethanolamine (dihexadec-9enoyl, n-C16:1) [cytosol] => ADP [cytosol] + H+ [cytosol] + Phosphate [cytosol] + Phosphatidylethanolamine (dihexadec-9enoyl, n-C16:1) [periplasm]
   Genes: WP_076514795.1 or WP_076517428.1 or WP_076517938.1

71. Phosphatidylethanolamine transport via ABC system (n-C18:0, periplasm)
   ATP [cytosol] + H2O [cytosol] + Phosphatidylethanolamine (dioctadecanoyl, n-C18:0) [cytosol] => ADP [cytosol] + H+ [cytosol] + Phosphate [cytosol] + Phosphatidylethanolamine (dioctadecanoyl, n-C18:0) [periplasm]
   Genes: WP_076514795.1 or WP_076517428.1 or WP_076517938.1

72. Phosphatidylethanolamine transport via ABC system (n-C18:1, periplasm)
   ATP [cytosol] + H2O [cytosol] + Phosphatidylethanolamine (dioctadec-11-enoyl, n-C18:1) [cytosol] => ADP [cytosol] + H+ [cytosol] + Phosphate [cytosol] + Phosphatidylethanolamine (dioctadec-11-enoyl, n-C18:1) [periplasm]
   Genes: WP_076514795.1 or WP_076517428.1 or WP_076517938.1

73. Phosphatidylglycerol transport via ABC system (n-C12:0, periplasm)
   ATP [cytosol] + H2O [cytosol] + Phosphatidylglycerol (didodecanoyl, n-C12:0) [cytosol] => ADP [cytosol] + H+ [cytosol] + Phosphate [cytosol] + Phosphatidylglycerol (didodecanoyl, n-C12:0) [periplasm]
   Genes: WP_076514795.1 or WP_076517428.1

74. Phosphatidylglycerol transport via ABC system (n-C14:0, periplasm)
   ATP [cytosol] + H2O [cytosol] + Phosphatidylglycerol (ditetradecanoyl, n-C14:0) [cytosol] => ADP [cytosol] + H+ [cytosol] + Phosphate [cytosol] + Phosphatidylglycerol (ditetradecanoyl, n-C14:0) [periplasm]
   Genes: WP_076514795.1 or WP_076517428.1

75. Phosphatidylglycerol transport via ABC system (n-C14:1, periplasm)
   ATP [cytosol] + H2O [cytosol] + Phosphatidylglycerol (ditetradec-7-enoyl, n-C14:1) [cytosol] => ADP [cytosol] + H+ [cytosol] + Phosphate [cytosol] + Phosphatidylglycerol (ditetradec-7-enoyl, n-C14:1) [periplasm]
   Genes: WP_076514795.1 or WP_076517428.1

76. Phosphatidylglycerol transport via ABC system (n-C16:0, periplasm)
   ATP [cytosol] + H2O [cytosol] + Phosphatidylglycerol (dihexadecanoyl, n-C16:0) [cytosol] => ADP [cytosol] + H+ [cytosol] + Phosphate [cytosol] + Phosphatidylglycerol (dihexadecanoyl, n-C16:0) [periplasm]
   Genes: WP_076514795.1 or WP_076517428.1

77. Phosphatidylglycerol transport via ABC system (n-C16:1, periplasm)
   ATP [cytosol] + H2O [cytosol] + Phosphatidylglycerol (dihexadec-9-enoyl, n-C16:1) [cytosol] => ADP [cytosol] + H+ [cytosol] + Phosphate [cytosol] + Phosphatidylglycerol (dihexadec-9-enoyl, n-C16:1) [periplasm]
   Genes: WP_076514795.1 or WP_076517428.1

78. Phosphatidylglycerol transport via ABC system (n-C18:0, periplasm)
   ATP [cytosol] + H2O [cytosol] + Phosphatidylglycerol (dioctadecanoyl, n-C18:0) [cytosol] => ADP [cytosol] + H+ [cytosol] + Phosphate [cytosol] + Phosphatidylglycerol (dioctadecanoyl, n-C18:0) [periplasm]
   Genes: WP_076514795.1 or WP_076517428.1

79. Phosphatidylglycerol transport via ABC system (n-C18:1, periplasm)
   ATP [cytosol] + H2O [cytosol] + Phosphatidylglycerol (dioctadec-11-enoyl, n-C18:1) [cytosol] => ADP [cytosol] + H+ [cytosol] + Phosphate [cytosol] + Phosphatidylglycerol (dioctadec-11-enoyl, n-C18:1) [periplasm]
   Genes: WP_076514795.1 or WP_076517428.1

80. Phosphatidylglycerophosphate transport via ABC system (n-C12:0, periplasm)
   ATP [cytosol] + H2O [cytosol] + Phosphatidylglycerophosphate (didodecanoyl, n-C12:0) [cytosol] => ADP [cytosol] + H+ [cytosol] + Phosphate [cytosol] + Phosphatidylglycerophosphate (didodecanoyl, n-C12:0) [periplasm]
   Genes: WP_076514795.1 or WP_076517428.1 or WP_076517938.1

81. Phosphatidylglycerophosphate transport via ABC system (n-C14:0, periplasm)
   ATP [cytosol] + H2O [cytosol] + Phosphatidylglycerophosphate (ditetradecanoyl, n-C14:0) [cytosol] => ADP [cytosol] + H+ [cytosol] + Phosphate [cytosol] + Phosphatidylglycerophosphate (ditetradecanoyl, n-C14:0) [periplasm]
   Genes: WP_076514795.1 or WP_076517428.1

82. Phosphatidylglycerophosphate transport via ABC system (n-C14:1, periplasm)
   ATP [cytosol] + H2O [cytosol] + Phosphatidylglycerophosphate (ditetradec-7-enoyl, n-C14:1) [cytosol] => ADP [cytosol] + H+ [cytosol] + Phosphate [cytosol] + Phosphatidylglycerophosphate (ditetradec-7-enoyl, n-C14:1) [periplasm]
   Genes: WP_076514795.1 or WP_076517428.1

83. Phosphatidylglycerophosphate transport via ABC system (n-C16:0, periplasm)
   ATP [cytosol] + H2O [cytosol] + Phosphatidylglycerophosphate (dihexadecanoyl, n-C16:0) [cytosol] => ADP [cytosol] + H+ [cytosol] + Phosphate [cytosol] + Phosphatidylglycerophosphate (dihexadecanoyl, n-C16:0) [periplasm]
   Genes: WP_076514795.1 or WP_076517428.1 or WP_076517938.1

84. Phosphatidylglycerophosphate transport via ABC system (n-C16:1, periplasm)
   ATP [cytosol] + H2O [cytosol] + Phosphatidylglycerophosphate (dihexadec-9-enoyl, n-C16:1) [cytosol] => ADP [cytosol] + H+ [cytosol] + Phosphate [cytosol] + Phosphatidylglycerophosphate (dihexadec-9-enoyl, n-C16:1) [periplasm]
   Genes: WP_076514795.1 or WP_076517428.1 or WP_076517938.1

85. Phosphatidylglycerophosphate transport via ABC system (n-C18:0, periplasm)
   ATP [cytosol] + H2O [cytosol] + Phosphatidylglycerophosphate (dioctadecanoyl, n-C18:0) [cytosol] => ADP [cytosol] + H+ [cytosol] + Phosphate [cytosol] + Phosphatidylglycerophosphate (dioctadecanoyl, n-C18:0) [periplasm]
   Genes: WP_076514795.1 or WP_076517428.1 or WP_076517938.1

86. Phosphatidylglycerophosphate transport via ABC system (n-C18:1, periplasm)
   ATP [cytosol] + H2O [cytosol] + Phosphatidylglycerophosphate (dioctadec-11-enoyl, n-C18:1) [cytosol] => ADP [cytosol] + H+ [cytosol] + Phosphate [cytosol] + Phosphatidylglycerophosphate (dioctadec-11-enoyl, n-C18:1) [periplasm]
   Genes: WP_076514795.1 or WP_076517428.1 or WP_076517938.1

87. Protoheme transport via ABC system (periplasm), EC 3.6.3.41
   ATP [cytosol] + H2O [cytosol] + Protoheme [cytosol] => ADP [cytosol] + H+ [cytosol] + Phosphate [cytosol] + Protoheme [periplasm]
   Genes: (WP_068443647.1 and WP_076514063.1 and WP_076514065.1) or (WP_068444112.1 and WP_068444137.1 and WP_076514867.1)

88. H+/Propionate symporter (periplasm)
   H+ [periplasm] + Propionate (n-C3:0) [periplasm] => H+ [cytosol] + Propionate (n-C3:0) [cytosol]
   Genes: WP_076514093.1

89. Na+/Propionate symporter (periplasm)
   Sodium [periplasm] + Propionate (n-C3:0) [periplasm] => Sodium [cytosol] + Propionate (n-C3:0) [cytosol]
   Genes: WP_076514093.1

90. Propanol transport in via proton symport (periplasm)
   H+ [periplasm] + 1-Propanol [periplasm] => H+ [cytosol] + 1-Propanol [cytosol]

91. L-Prolinylglycine (Pro-Gly) transport via ABC system (periplasm)
   ATP [cytosol] + H2O [cytosol] + L-Prolinylglycine [periplasm] => ADP [cytosol] + H+ [cytosol] + Phosphate [cytosol] + L-Prolinylglycine [cytosol]

92. Pyruvate reversible transport via proton symport (periplasm)
   H+ [periplasm] + Pyruvate [periplasm] <=> H+ [cytosol] + Pyruvate [cytosol]
   Genes: WP_076514093.1

93. Pyruvate transport via sodium symport
   Sodium [periplasm] + Pyruvate [periplasm] => Sodium [cytosol] + Pyruvate [cytosol]
   Genes: WP_076514093.1

94. Salmochelin S4 transport via ABC system periplasm
   ATP [cytosol] + H2O [cytosol] + Salmochelin-S4 [cytosol] => ADP [cytosol] + H+ [cytosol] + Phosphate [cytosol] + Salmochelin-S4 [periplasm]

95. Taurine transport via ABC system (periplasm), EC 3.6.3.36
   ATP [cytosol] + H2O [cytosol] + Taurine [periplasm] => ADP [cytosol] + H+ [cytosol] + Phosphate [cytosol] + Taurine [cytosol]

96. Toluene transport in via proton symport
   H+ [periplasm] + Toluene [periplasm] => H+ [cytosol] + Toluene [cytosol]

97. Urea transport via facilitate diffusion (periplasm)
   Urea [periplasm] <=> Urea [cytosol]

98. L-arabinose transport via proton symport (periplasm)
   L-Arabinose [periplasm] + H+ [periplasm] <=> L-Arabinose [cytosol] + H+ [cytosol]

99. L-arabinose transport via proton antiport (periplasm)
   L-Arabinose [cytosol] + H+ [periplasm] => H+ [cytosol] + L-Arabinose [periplasm]
   Genes: WP_076514675.1

100. Arsenate reversible transport via symport (periplasm)
   H+ [periplasm] + Arsenate [periplasm] <=> Arsenate [cytosol] + H+ [cytosol]

101. Arsenate transporter via sodium antiport (periplasm)
   Arsenate [cytosol] + Sodium [periplasm] => Sodium [cytosol] + Arsenate [periplasm]
   Genes: WP_076516202.1

102. D-arabinose transport via proton symport (periplasm)
   H+ [periplasm] + D Arabinose [periplasm] => H+ [cytosol] + D Arabinose [cytosol]
   Genes: WP_068439921.1

103. D-arabinose transport via proton antiport (periplasm)
   H+ [periplasm] + D Arabinose [cytosol] => H+ [cytosol] + D Arabinose [periplasm]
   Genes: WP_076514675.1

104. Indole transport via proton symport, irreversible (periplasm)
   H+ [cytosol] + Indole [cytosol] => H+ [periplasm] + Indole [periplasm]
   Genes: WP_076515109.1 or (WP_076515108.1 and WP_076515109.1) or (WP_076514383.1 and WP_076515108.1 and WP_076515109.1)

105. Indole transport via proton symport, reversible (periplasm)
   H+ [periplasm] + Indole [periplasm] <=> H+ [cytosol] + Indole [cytosol]

106. Lactose transport via proton aniport (periplasm)
   Lactose [cytosol] + H+ [periplasm] => H+ [cytosol] + Lactose [periplasm]
   Genes: WP_076514675.1

107. Lactose transport via proton symport (periplasm)
   H+ [periplasm] + Lactose [periplasm] <=> H+ [cytosol] + Lactose [cytosol]

108. Melibiose transport in via symport (periplasm)
   H+ [periplasm] + Melibiose [periplasm] => H+ [cytosol] + Melibiose [cytosol]

109. Melibiose transport in via antiport (periplasm)
   Melibiose [cytosol] + H+ [periplasm] => H+ [cytosol] + Melibiose [periplasm]
   Genes: WP_076514675.1

Genes: WP_076514093.1, WP_076514086.1, WP_076514589.1, WP_076514675.1, WP_076516202.1, WP_076514197.1, WP_076514378.1, WP_068439921.1, WP_076516528.1, WP_076515109.1, WP_076515108.1, WP_076514383.1, WP_076514795.1, WP_076517428.1, WP_076514153.1, WP_076517938.1, WP_068443647.1, WP_076514063.1, WP_076514065.1, WP_068444112.1, WP_068444137.1, WP_076514867.1